EMBL GEMs Buchnera aphidicola Cinara pseudotaxifoliae BCipseudotaxifoliae: Purine and Pyrimidine Biosynthesis
Organism: Buchnera aphidicola Cinara pseudotaxifoliae BCipseudotaxifoliae
3 reactions.
The model file names no subsystems; reactions are grouped by the subsystem or pathway that their identifiers have in BiGG, VMH, KEGG or MetaCyc, so a group may be only a fragment of its pathway.

- L-Aspartate + GTP + IMP → N6-(1,2-Dicarboxyethyl)-AMP + GDP + 2 H+ + Phosphate in the cytosol. Adenylosuccinate synthase (EC 6.3.4.4), no gene assigned.
- N6-(1,2-Dicarboxyethyl)-AMP ⇌ AMP + Fumarate in the cytosol. Adenylsuccinate lyase (EC 4.3.2.2), no gene assigned.
- H2O + IMP ⇌ 5-Formamido-1-(5-phospho-D-ribosyl)imidazole-4-carboxamide in the cytosol. IMP cyclohydrolase (EC 3.5.4.10), no gene assigned.